EMBL GEMs Bacillus patagoniensis DSM 16117: Alternate Carbon Metabolism
Organism: Bacillus patagoniensis DSM 16117
102 reactions and 98 genes.
The model file names no subsystems; reactions are grouped by the subsystem or pathway that their identifiers have in BiGG, VMH, KEGG or MetaCyc, so a group may be only a fragment of its pathway.

1. 2-dehydro-D-gluconate reductase (NADH) (2DGLCNRx)
   H+ + NADH + 2-Dehydro-D-gluconate → D-Gluconate + NAD+  (cytosol)
   Genes: WP_078395657.1

2. 5-dehydro-D-gluconate reductase (5DGLCNR), EC 1.1.1.69
   5-Dehydro-D-gluconate + H+ + NADPH ⇌ D-Gluconate + NADP+  (cytosol)
   Genes: WP_078392927.1 or WP_078395649.1

3. Gluconokinase (GNK), EC 2.7.1.12
   ATP + D-Gluconate → 6-Phospho-D-gluconate + ADP + H+  (cytosol)
   Genes: WP_078391080.1

4. 2-dehydro-D-gluconate reductase (NADPH) (2DGLCNRy), EC 1.1.1.215
   H+ + NADPH + 2-Dehydro-D-gluconate → D-Gluconate + NADP+  (cytosol)
   Genes: WP_078395657.1

5. 2hh24dd hydratase (2HH24DDH1)
   H2O + 2-Hydroxyhepta-2-4-dienedioate → 2,4-Dihydroxyhept-2-enedioate  (cytosol)
   Genes: WP_078392570.1 or WP_078395543.1

6. 2,4-dihydroxyhept-2-ene-1,7-dioic acid aldolase (DHEDAA), EC 4.1.2.52
   2,4-Dihydroxyhept-2-enedioate → Pyruvate + Succinic semialdehyde  (cytosol)
   Genes: WP_078393278.1

7. Methylisocitrate lyase (MCITL2), EC 4.1.3.30
   Methylisocitrate ⇌ Pyruvate + Succinate  (cytosol)
   Genes: WP_078391258.1

8. 3-oxoacid CoA-transferase (Succinyl-CoA: 3-methylbutanoate) (OCOAT2r)
   Succinyl-CoA + 3-Methylbutanoic acid ⇌ Succinate + Isovaleryl-CoA  (cytosol)
   Genes: WP_078391758.1

9. 4-methyl-2-oxopentaoate dehydrogenase (ferredoxin) (VOR1b)
   4-Methyl-2-oxopentanoate + CoA + Ferredoxin (oxidized form 4:2) ⇌ CO2 + H+ + Isovaleryl-CoA + Ferredoxin (reduced form 4:2)  (cytosol)

10. 3-methyl-2-oxobutanoate dehydrogenase (ferredoxin) (VOR2b)
   3-Methyl-2-oxobutanoate + CoA + Ferredoxin (oxidized form 4:2) ⇌ CO2 + H+ + Isobutyryl-CoA + Ferredoxin (reduced form 4:2)  (cytosol)

11. Arbutin 6-phosphate glucohydrolase (AB6PGH), EC 3.2.1.86
   Arbutin 6-phosphate + H2O → D-Glucose 6-phosphate + Hydroquinone  (cytosol)
   Genes: WP_078394573.1 or WP_078394800.1

12. Phosphoglucomutase (PGMT), EC 5.4.2.5
   D-Glucose 1-phosphate ⇌ D-Glucose 6-phosphate  (cytosol)
   Genes: WP_078393336.1 or WP_078393479.1

13. N-acetylmuramate 6-phosphate hydrolase (ACM6PH), EC 4.2.1.126
   N-acetylmuramate 6-phosphate + H2O → N-Acetyl-D-glucosamine 6-phosphate + D-Lactate  (cytosol)
   Genes: WP_078393513.1

14. N-acetylglucosamine-6-phosphate deacetylase (AGDC), EC 3.5.1.25
   N-Acetyl-D-glucosamine 6-phosphate + H2O → Acetate + D-Glucosamine 6-phosphate  (cytosol)
   Genes: WP_078390787.1

15. Glucosamine-6-phosphate deaminase (G6PDA), EC 3.5.99.6
   D-Glucosamine 6-phosphate + H2O → D-Fructose 6-phosphate + Ammonium  (cytosol)
   Genes: WP_078390788.1

16. Mannitol-1-phosphate 5-dehydrogenase (M1PD), EC 1.1.1.17
   D-Mannitol 1-phosphate + NAD+ ⇌ D-Fructose 6-phosphate + H+ + NADH  (cytosol)
   Genes: WP_078392116.1

17. Mannose-6-phosphate isomerase (MAN6PI), EC 5.3.1.8
   D-Mannose 6-phosphate ⇌ D-Fructose 6-phosphate  (cytosol)
   Genes: WP_078392863.1 or WP_078394149.1

18. Sorbitol-6-phosphate dehydrogenase (SBTPD), EC 1.1.1.140
   NAD+ + D-Sorbitol 6-phosphate ⇌ D-Fructose 6-phosphate + H+ + NADH  (cytosol)
   Genes: WP_078394393.1

19. N-acetylmannosamine 6-phosphate epimerase (AMANAPEr), EC 5.1.3.9
   N-Acetyl-D-mannosamine 6-phosphate ⇌ N-Acetyl-D-glucosamine 6-phosphate  (cytosol)

20. Adenosine hydrolase (ADNUC), EC 3.2.2.8
   Adenosine + H2O → Adenine + D-Ribose  (cytosol)
   Genes: WP_078394203.1

21. Ribokinase (RBK), EC 2.7.1.15
   ATP + D-Ribose → ADP + H+ + Alpha-D-Ribose 5-phosphate  (cytosol)
   Genes: WP_078393683.1

22. Phosphopentomutase (PPM), EC 5.4.2, 5.4.2.2, 5.4.2.7
   Alpha-D-Ribose 1-phosphate ⇌ Alpha-D-Ribose 5-phosphate  (cytosol)
   Genes: WP_078391285.1

23. Alcohol dehydrogenase (glycerol) (ALCD19), EC 1.1.1.72
   D-Glyceraldehyde + H+ + NADH ⇌ Glycerol + NAD+  (cytosol)
   Genes: WP_078393525.1

24. Glycerol dehydrogenase (GLYCDx), EC 1.1.1.6
   Glycerol + NAD+ → Dihydroxyacetone + H+ + NADH  (cytosol)
   Genes: WP_078393869.1

25. Glycerol kinase (GLYK), EC 2.7.1.30
   ATP + Glycerol → ADP + Glycerol 3-phosphate + H+  (cytosol)
   Genes: WP_078394900.1 or WP_078395131.1

26. Alcohol dehydrogenase (butanol) (ALCD4), EC 1.1.1, 1.1.1.-
   NAD+ + Butanol ⇌ Butanal + H+ + NADH  (cytosol)
   Genes: WP_078393525.1

27. Aldehyde dehydrogenase (butanal, NAD) (ALDD4)
   Butanal + H2O + NAD+ → Butyrate (n-C4:0) + 2 H+ + NADH  (cytosol)
   Genes: WP_078392575.1 or WP_078394007.1

28. Aldehyde dehydrogenase (propanal, NADP) (ALDD3y)
   H2O + NADP+ + Propanal → 2 H+ + NADPH + Propionate (n-C3:0)  (cytosol)
   Genes: WP_078391242.1

29. Propionate kinase (PPAKr), EC 2.7.2.15
   ADP + Propanoyl phosphate ⇌ ATP + Propionate (n-C3:0)  (cytosol)
   Genes: WP_078391943.1

30. Allantoate amidohydrolase (ALLTAMH), EC 3.5.3.9
   Allantoate + 2 H+ + 2 H2O → CO2 + 2 Ammonium + (-)-Ureidoglycolate  (cytosol)
   Genes: WP_078392585.1 or WP_078395074.1

31. Altronate hydrolase (ALTRH), EC 4.2.1.7
   D-Altronate → 2-Dehydro-3-deoxy-D-gluconate + H2O  (cytosol)
   Genes: WP_078393842.1

32. 2-dehydro-3-deoxygluconokinase (DDGLK), EC 2.7.1.45
   2-Dehydro-3-deoxy-D-gluconate + ATP → 2-Dehydro-3-deoxy-D-gluconate 6-phosphate + ADP + H+  (cytosol)
   Genes: WP_078392553.1 or WP_078393145.1

33. N-acetyl-D-mannosamine kinase (AMANK), EC 2.7.1.60
   N-Acetyl-D-mannosamine + ATP → N-Acetyl-D-mannosamine 6-phosphate + ADP + H+  (cytosol)
   Genes: WP_054704426.1

34. L-fucose isomerase (ARABDI), EC 5.3.1.3
   D Arabinose ⇌ D-Ribulose  (cytosol)
   Genes: WP_078391431.1

35. L-arabinose isomerase (ARAI), EC 5.3.1.4
   L-Arabinose ⇌ L-Ribulose  (cytosol)
   Genes: WP_078393615.1

36. L-ribulokinase (L-ribulose) (RBK_L1), EC 2.7.1.16
   ATP + L-Ribulose → ADP + H+ + L-Ribulose 5-phosphate  (cytosol)
   Genes: WP_078393614.1

37. L-ribulose-phosphate 4-epimerase (RBP4E), EC 5.1.3.4
   L-Ribulose 5-phosphate ⇌ D-Xylulose 5-phosphate  (cytosol)
   Genes: WP_078393613.1

38. Arginine deiminase (ARGDr), EC 3.5.3.6
   L-Arginine + H2O → L-Citrulline + Ammonium  (cytosol)
   Genes: WP_078391789.1

39. 6-phospho-beta-glucosidase (BGLA1)
   H2O + 6pgg c → D-Glucose 6-phosphate + D-Glucose  (cytosol)
   Genes: WP_078394800.1

40. Xylose isomerase (XYLI2), EC 5.3.1.5
   D-Glucose ⇌ D-Fructose  (cytosol)
   Genes: WP_078393186.1

41. Hexokinase (D-fructose:ATP) (HEX7), EC 2.7.1.4
   ATP + D-Fructose → ADP + D-Fructose 6-phosphate + H+  (cytosol)
   Genes: WP_078394183.1

42. Cytidine hydrolase (CYTDH), EC 3.2.2.8
   Cytidine + H2O → Cytosine + D-Ribose  (cytosol)
   Genes: WP_078393130.1 or WP_078394203.1

43. Deoxyribokinase (DRBK), EC 2.7.1.15
   ATP + Deoxyribose → 2-Deoxy-D-ribose 5-phosphate + ADP + H+  (cytosol)
   Genes: WP_078393683.1 or WP_078394625.1

44. Deoxyribose-phosphate aldolase (DRPA), EC 4.1.2.4
   2-Deoxy-D-ribose 5-phosphate → Acetaldehyde + Glyceraldehyde 3-phosphate  (cytosol)
   Genes: WP_078390946.1

45. Aldehyde dehydrogenase (acetaldehyde, NAD) (ALDD2x), EC 1.2.1.5
   Acetaldehyde + H2O + NAD+ → Acetate + 2 H+ + NADH  (cytosol)
   Genes: WP_078391242.1 or WP_078392575.1 or WP_078393675.1 or WP_078394007.1 or WP_078394299.1 or WP_078395191.1

46. Aldehyde dehydrogenase (acetaldehyde, NADP) (ALDD2y), EC 1.2.1.5
   Acetaldehyde + H2O + NADP+ → Acetate + 2 H+ + NADPH  (cytosol)
   Genes: WP_078391242.1

47. Tagatose-bisphosphate aldolase (TGBPA), EC 4.1.2.40
   D-Tagatose 1,6-biphosphate ⇌ Dihydroxyacetone phosphate + Glyceraldehyde 3-phosphate  (cytosol)

48. Alkaline phosphatase (ALKP), EC 3.1.3.2
   Dihydroxyacetone phosphate + H2O → Dihydroxyacetone + Phosphate  (cytosol)
   Genes: WP_078393097.1

49. Rhamnulose-1-phosphate aldolase (RMPA), EC 4.1.2.19
   L-Rhamnulose 1-phosphate ⇌ Dihydroxyacetone phosphate + L-Lactaldehyde  (cytosol)

50. Lactaldehyde dehydrogenase (LCADi), EC 1.2.1.22
   H2O + L-Lactaldehyde + NAD+ → 2 H+ + L-Lactate + NADH  (cytosol)
   Genes: WP_078391242.1 or WP_078392575.1 or WP_078394007.1 or WP_078395611.1

51. Lacaldehyde reductase (S-propane-1,2-diol forming) (LCARS), EC 1.1.1.77
   H+ + L-Lactaldehyde + NADH ⇌ (S)-Propane-1,2-diol + NAD+  (cytosol)
   Genes: WP_078393525.1 or WP_078395191.1

52. Phosphopentomutase 2 (deoxyribose) (PPM2), EC 5.4.2.7
   2-Deoxy-D-ribose 1-phosphate ⇌ 2-Deoxy-D-ribose 5-phosphate  (cytosol)
   Genes: WP_078391285.1

53. Beta-fructofuranosidase (FFSD), EC 3.2.1.26
   H2O + Sucrose 6-phosphate → D-Fructose + D-Glucose 6-phosphate  (cytosol)
   Genes: WP_078395712.1

54. Formyl-CoA Transferase (FORCT), EC 2.8.3.16
   Formyl-CoA + Oxalate ⇌ Formate + Oxalyl-CoA  (cytosol)
   Genes: WP_078393920.1

55. Fructose-1-phosphate kinase (FRUK), EC 2.7.1.56
   ATP + D-Fructose 1-phosphate → ADP + D-Fructose 1,6-bisphosphate + H+  (cytosol)
   Genes: WP_078395164.1

56. Galactarate dehydratase (GALCTD), EC 4.2.1.42
   D-Galactarate → 5-Dehydro-4-deoxy-D-glucarate + H2O  (cytosol)
   Genes: WP_078393677.1

57. 5-dehydro-4-deoxyglucarate aldolase (GLCRAL), EC 4.1.2.20
   5-Dehydro-4-deoxy-D-glucarate → 2-Hydroxy-3-oxopropanoate + Pyruvate  (cytosol)
   Genes: WP_078393278.1

58. Tartronate semialdehyde reductase (TRSARr), EC 1.1.1.60
   2-Hydroxy-3-oxopropanoate + H+ + NADH ⇌ (R)-Glycerate + NAD+  (cytosol)
   Genes: WP_078391623.1 or WP_078392535.1 or WP_078393657.1

59. A-galactosidase (melibiose) (GALS3), EC 3.2.1.22
   H2O + Melibiose → D-Galactose + D-Glucose  (cytosol)
   Genes: WP_078392456.1 or WP_078393618.1 or WP_078393963.1

60. Galactokinase (GALKr), EC 2.7.1.6
   ATP + D-Galactose ⇌ ADP + Alpha-D-Galactose 1-phosphate + H+  (cytosol)
   Genes: WP_078392587.1

61. Galactitol-1-phosphate dehydrogenase (GLTPD), EC 1.1.1.251, 1.1.1.
   Galactitol 1-phosphate + NAD+ ⇌ H+ + NADH + D-Tagatose 6-phosphate  (cytosol)

62. Phosphofructokinase (PFK_2), EC 2.7.1.56
   ATP + D-Tagatose 6-phosphate → ADP + H+ + D-Tagatose 1,6-biphosphate  (cytosol)
   Genes: WP_078391924.1 or WP_078392731.1

63. Glucuronate isomerase (D-glucuronate) (GUI1), EC 5.3.1.12
   D-Glucuronate ⇌ D-Fructuronate  (cytosol)
   Genes: WP_078393829.1

64. Mannonate oxidoreductase (MANAO), EC 1.1.1.57
   D-Mannonate + NAD+ ⇌ D-Fructuronate + H+ + NADH  (cytosol)

65. Glucuronate isomerase (D-galacturonate) (GUI2), EC 5.3.1.12
   D-Galacturonate ⇌ D-Tagaturonate  (cytosol)
   Genes: WP_078393829.1

66. Tagaturonate reductase (TAGURr), EC 1.1.1.58
   D-Altronate + NAD+ ⇌ H+ + NADH + D-Tagaturonate  (cytosol)
   Genes: WP_078393843.1

67. Hydroxypyruvate reductase (NADH) (HPYRRx), EC 1.1.1.81
   H+ + Hydroxypyruvate + NADH → (R)-Glycerate + NAD+  (cytosol)
   Genes: WP_078392494.1 or WP_078392922.1 or WP_078395657.1

68. Hydroxypyruvate reductase (NADPH) (HPYRRy), EC 1.1.1.81
   H+ + Hydroxypyruvate + NADPH → (R)-Glycerate + NADP+  (cytosol)
   Genes: WP_078395657.1

69. Ketoinositol reductase (INOSR)
   Myo-Inositol + NADP+ ⇌ H+ + NADPH + 2-Inosose  (cytosol)
   Genes: WP_078391901.1 or WP_078394136.1

70. B-galactosidase (LACZ), EC 3.2.1.23
   H2O + Lactose → D-Galactose + D-Glucose  (cytosol)
   Genes: WP_078392588.1 or WP_078392957.1

71. Malate decarboxylating oxidoreductase (decarboxylating) (MALDDH), EC 1.1.1.83
   D-Malate + NAD+ → CO2 + NADH + Pyruvate  (cytosol)
   Genes: WP_078394828.1

72. 2-methylcitrate synthase (MCITS), EC 2.3.3.5
   H2O + Oxaloacetate + Propanoyl-CoA → 2-Methylcitrate + CoA + H+  (cytosol)
   Genes: WP_078391260.1

73. Maltodextrin glucosidase (maltoheptaose) (MLTG5), EC 3.2.1.20
   H2O + Maltoheptaose → D-Glucose + Maltohexaose  (cytosol)
   Genes: WP_078393924.1 or WP_078393963.1

74. Maltodextrin glucosidase (maltohexaose) (MLTG4), EC 3.2.1.20
   H2O + Maltohexaose → D-Glucose + Maltopentaose  (cytosol)
   Genes: WP_078393924.1 or WP_078393963.1

75. Maltodextrin glucosidase (maltopentaose) (MLTG3), EC 3.2.1.74
   H2O + Maltopentaose → D-Glucose + Maltotetraose  (cytosol)
   Genes: WP_078393924.1 or WP_078393963.1

76. Maltodextrin glucosidase (maltotetraose) (MLTG2)
   H2O + Maltotetraose → D-Glucose + Maltotriose  (cytosol)
   Genes: WP_078393924.1 or WP_078393963.1

77. Maltodextrin glucosidase (maltotriose) (MLTG1), EC 3.2.1.20
   H2O + Maltotriose → D-Glucose + Maltose  (cytosol)
   Genes: WP_078393924.1 or WP_078393963.1

78. Maltose trehalose isomerase (MTI), EC 5.4.99.16
   Trehalose ⇌ Maltose  (cytosol)

79. D-mannonate hydrolyase (MNNH), EC 4.2.1.8
   D-Mannonate → 2-Dehydro-3-deoxy-D-gluconate + H2O  (cytosol)
   Genes: WP_078392627.1 or WP_078394302.1

80. 2-oxopent-4-enoate hydratase (OP4ENH), EC 4.2.1.80
   H2O + 2-Oxopent-4-enoate → 4-Hydroxy-2-oxopentanoate  (cytosol)
   Genes: WP_078392570.1 or WP_078395543.1

81. 4-hydroxy-2-oxopentanoate aldolase (HOPNTAL), EC 4.1.3.39
   4-Hydroxy-2-oxopentanoate → Acetaldehyde + Pyruvate  (cytosol)
   Genes: WP_078393880.1 or WP_078394550.1

82. Phenylacetate-CoA ligase (PACCOAL), EC 6.2.1.30
   ATP + CoA + Phenylacetic acid → AMP + Phenylacetyl-CoA + Diphosphate  (cytosol)
   Genes: WP_078393999.1

83. Ring 1,2-phenylacetyl-CoA epoxidase (NADPH) (PACCOAE)
   H+ + NADPH + O2 + Phenylacetyl-CoA → H2O + NADP+ + Ring 1,2-epoxyphenylacetyl-CoA  (cytosol)

84. Ring 1,2-epoxyphenylacetyl-CoA isomerase (oxepin-CoA forming) (REPHACCOAI)
   Ring 1,2-epoxyphenylacetyl-CoA ⇌ 2-oxepin-2(3H)-ylideneacetyl-CoA  (cytosol)
   Genes: WP_078394006.1

85. Oxepin-CoA hydrolase/ 3-oxo-5,6-dehydrosuberyl-CoA semialdehyde dehydrogenase (NADP+) (OXCOAHDH)
   2-oxepin-2(3H)-ylideneacetyl-CoA + 2 H2O + NADP+ → 3-oxo-5,6-dehydrosuberyl-CoA + 2 H+ + NADPH  (cytosol)

86. 3-oxo-5,6-dehydrosuberyl-CoA thiolase (OXDHCOAT), EC 2.3.1.223
   3-oxo-5,6-dehydrosuberyl-CoA + CoA → 2,3-dehydroadipyl-CoA + Acetyl-CoA  (cytosol)
   Genes: WP_078394006.1 and WP_078394009.1

87. 2,3-dehydroadipyl-CoA hydratase (DHACOAH), EC 4.2.1.17
   2,3-dehydroadipyl-CoA + H2O ⇌ (3S)-3-Hydroxyadipyl-CoA  (cytosol)
   Genes: WP_078392755.1

88. 3-hydroxyadipyl-CoA dehydrogenase (NAD+) (HADPCOADH3), EC 1.1.1.35
   (3S)-3-Hydroxyadipyl-CoA + NAD+ ⇌ H+ + NADH + 3-Oxoadipyl-CoA  (cytosol)

89. Phosphoglycolate phosphatase (PGLYCP), EC 3.1.3.18
   2-Phosphoglycolate + H2O → Glycolate + Phosphate  (cytosol)
   Genes: WP_078392203.1 or WP_078392920.1 or WP_078393336.1 or WP_078395054.1

90. Phosphomannomutase (PMANM), EC 5.4.2.8
   D-Mannose 1-phosphate ⇌ D-Mannose 6-phosphate  (cytosol)
   Genes: WP_078390801.1

91. Mannose 6-phosphate phosphatase (MN6PP)
   H2O + D-Mannose 6-phosphate → D-Mannose + Phosphate  (cytosol)
   Genes: WP_078392822.1

92. Phosphate acetyltransferase (PTA2), EC 2.3.1.8
   Phosphate + Propanoyl-CoA → CoA + Propanoyl phosphate  (cytosol)
   Genes: WP_078393064.1

93. L-rhamnose isomerase (RMI), EC 5.3.1.14
   L-Rhamnose ⇌ L-Rhamnulose  (cytosol)
   Genes: WP_078393580.1

94. Rhamnulokinase (RMK), EC 2.7.1.5
   ATP + L-Rhamnulose → ADP + H+ + L-Rhamnulose 1-phosphate  (cytosol)
   Genes: WP_078393579.1

95. Sucrose hydrolyzing enzyme (SUCR), EC 3.2.1.48
   H2O + Sucrose → D-Fructose + D-Glucose  (cytosol)
   Genes: WP_078395712.1

96. Trehalose-6-phosphate hydrolase (TRE6PH), EC 3.2.1.93
   H2O + Alpha,alpha'-Trehalose 6-phosphate → D-Glucose 6-phosphate + D-Glucose  (cytosol)
   Genes: WP_078395151.1

97. UDPglucose 4-epimerase (UDPG4E), EC 5.1.3.2
   UDPglucose ⇌ UDPgalactose  (cytosol)
   Genes: WP_078392867.1 or WP_078392989.1

98. Uridine hydrolase (URIH), EC 3.2.2.3
   H2O + Uridine → D-Ribose + Uracil  (cytosol)
   Genes: WP_078393130.1 or WP_078394203.1

99. Xylose isomerase (XYLI1), EC 5.3.1.5
   D-Xylose ⇌ D-Xylulose  (cytosol)
   Genes: WP_078393186.1

100. Xylulokinase (XYLK), EC 2.7.1.17
   ATP + D-Xylulose → ADP + H+ + D-Xylulose 5-phosphate  (cytosol)
   Genes: WP_078393185.1 or WP_078394914.1

101. L-xylulokinase (XYLK2), EC 2.7.1.53
   ATP + L-Xylulose → ADP + H+ + L-Xylulose 5-phosphate  (cytosol)
   Genes: WP_078394354.1

102. L-xylulose 5-phosphate 3-epimerase (X5PL3E), EC 5.1.3.22
   L-Xylulose 5-phosphate → L-Ribulose 5-phosphate  (cytosol)
   Genes: WP_078393613.1